Glyoxylate cycle in Phaeodactylum tricornutum CCAP 1055/1

Class: Carbohydrate metabolism. Proteins placed by automatic annotation (unreviewed entries).

Sub-pathway: (S)-malate from isocitrate
Step 2 of 2: malate synthase (EC 2.3.3.9). Genes: MS (PHATRDRAFT_54478, B7FYT9)
  glyoxylate + acetyl-CoA + H2O = (S)-malate + CoA + H(+) [RHEA:18181]
